Glycine biosynthesis I

Organism: Fragaria vesca
Source: Plant Reactome R-FVE-1119311; GO: glycine biosynthetic process (GO:0006545)

Inferred computationally, by protein orthology, from the curated rice pathway; names of forms and residue numbers follow that pathway's proteins.

Part of: Amino acid biosynthesis

Steps:

Reaction 1: Glycine hydroxymethyltransferase
Inputs: L-Ser + THF
Outputs: 5,10-methylene-THF + Gly + H2O
Compartment: cytosol
Catalysed by: Homologues of SHMT [mitochondrial matrix], glycine hydroxymethyltransferase activity (EC 2.1.2.1)
Where:
  L-Ser = L-serine zwitterion
  THF = (6S)-5,6,7,8-tetrahydrofolate(2-)
  5,10-methylene-THF = (6R)-5,10-methylenetetrahydrofolic acid
  Gly = glycine zwitterion
  Homologues of SHMT = any of mrna11045.1-v1.0-hybrid, mrna29492.1-v1.0-hybrid
Follows, from another pathway: dihydrofolate reductase (in Tetrahydrofolate biosynthesis I)
Leads on, in another pathway, to: folylpolyglutamate synthetase (in Folate polyglutamylation I); Formate--tetrahydrofolate ligase (in Folate polyglutamylation I); a 5,10-methylene-tetrahydrofolate+L-glutamate+ATP->a 5,10-methylene-tetrahydrofolate+phosphate+ADP (in Folate polyglutamylation I)

Participating genes (2): mrna11045.1-v1.0-hybrid, mrna29492.1-v1.0-hybrid